Ether lipid metabolism - Barrientosiimonas endolithica
KEGG pathway bei00565
Organism: Barrientosiimonas endolithica (Prokaryotes > Bacteria > Actinomycetota > Barrientosiimonas)
Derived from the reference map by orthology, which does not show that the pathway is active here.
Class: Metabolism > Lipid metabolism

Reactions:
O-1-Alk-1-enyl-2-acyl-sn-glycero-3-phosphoethanolamine => 1-Alkenyl-2-acylglycerol. O-1-Alk-1-enyl-2-acyl-sn-glycero-3-phosphoethanolamine + H2O <=> 1-Alkenyl-2-acylglycerol + Ethanolamine phosphate (R07381, EC 3.1.4.3). Catalysed by phospholipase C: plcC (GCM100_13140).
Acylglycerone phosphate => O-Alkylglycerone phosphate. Acylglycerone phosphate + Long-chain alcohol <=> O-Alkylglycerone phosphate + Long-chain acid anion (R04311, EC 2.5.1.26). Catalysed by alkyldihydroxyacetonephosphate synthase: GCM100_23850.
